L-arginine biosynthesis in Kalanchoe fedtschenkoi

Class: Amino-acid biosynthesis. Proteins placed by automatic annotation (unreviewed entries).

Sub-pathway: N(2)-acetyl-L-ornithine from L-glutamate
Step 1 of 4: amino-acid N-acetyltransferase (EC 2.3.1.1). Genes: Kaladp0095s0850.v1.1 (A0A7N0V3C8)
  L-glutamate + acetyl-CoA = N-acetyl-L-glutamate + CoA + H(+) [RHEA:24292]
Step 1 of 4: amino-acid N-acetyltransferase (EC 2.3.1.1); glutamate N-acetyltransferase (EC 2.3.1.35). Genes: Kaladp0577s0003.v1.1 (A0A7N0VF16)
  L-glutamate + acetyl-CoA = N-acetyl-L-glutamate + CoA + H(+) [RHEA:24292]
  N(2)-acetyl-L-ornithine + L-glutamate = N-acetyl-L-glutamate + L-ornithine [RHEA:15349]
Step 3 of 4: N-acetyl-gamma-glutamyl-phosphate reductase (EC 1.2.1.38). Genes: Kaladp0033s0252.v1.1 (A0A7N0TDK4)
  N-acetyl-L-glutamate 5-semialdehyde + phosphate + NADP(+) = N-acetyl-L-glutamyl 5-phosphate + NADPH + H(+) [RHEA:21588]
Step 4 of 4: acetylornithine transaminase (EC 2.6.1.11). Genes: Kaladp0008s0787.v1.1 (A0A7N0RE53), Kaladp0418s0031.v1.1 (A0A7N0VAP6)
  N(2)-acetyl-L-ornithine + 2-oxoglutarate = N-acetyl-L-glutamate 5-semialdehyde + L-glutamate [RHEA:18049]

Not placed at a step:
Other members. Genes: Kaladp0011s1042.v1.1 (A0A7N0RJA2), Kaladp0033s0252.v1.1 (A0A7N0TEG8), Kaladp0955s0021.v1.1 (A0A7N0VKY1)
